3',5'-cyclic di-GMP biosynthesis in Paraburkholderia monticola

Class: Purine metabolism. Proteins placed by automatic annotation (unreviewed entries).

Member: diguanylate cyclase (EC 2.7.7.65). Genes: CI15_09395 (A0A149PW01)
  2 GTP = 3',3'-c-di-GMP + 2 diphosphate [RHEA:24898]
